MapMan bin: Cytoskeleton organisation > microtubular network > Kinesin microtubule-based motor protein activities > Kinesin-14-type motor protein activities > KCBP kinesin motor protein activity
Species: Solanum tuberosum
Database: MapMan bin assignment (Mercator4 v7, UniTato)
Identifier: 20.1.3.12.9
Parent bin: Cytoskeleton organisation > microtubular network > Kinesin microtubule-based motor protein activities > Kinesin-14-type motor protein activities
Child terms with annotated genes: Cytoskeleton organisation > microtubular network > Kinesin microtubule-based motor protein activities > Kinesin-14-type motor protein activities > KCBP kinesin motor protein activity > kinesin motor protein *(KCBP) (1); Cytoskeleton organisation > microtubular network > Kinesin microtubule-based motor protein activities > Kinesin-14-type motor protein activities > KCBP kinesin motor protein activity > regulatory protein *(KIC) (1)

Cytoskeleton organisation > microtubular network > Kinesin microtubule-based motor protein activities > Kinesin-14-type motor protein activities > KCBP kinesin motor protein activity > kinesin motor protein *(KCBP) (1):
Soltu.DM.02G011130

Cytoskeleton organisation > microtubular network > Kinesin microtubule-based motor protein activities > Kinesin-14-type motor protein activities > KCBP kinesin motor protein activity > regulatory protein *(KIC) (1):
Soltu.DM.10G005340
